Lipids in Micromonospora krabiensis DSM 45344
Subsystem of EMBL GEMs Micromonospora krabiensis DSM 45344, a genome-scale metabolic model of Micromonospora krabiensis DSM 45344. It holds 5 reactions and 4 genes.
The model file names no subsystems; reactions are grouped by the subsystem or pathway that their identifiers have in BiGG, VMH, KEGG or MetaCyc, so a group may be only a fragment of its pathway.

reaction | equation | compartment | EC | gene rule | PMID
ACACT5r_1: Acetyl CoA C acyltransferase  decanoyl CoA | Acetyl-CoA + Decanoyl CoA <-> 3-Oxododecanoyl-CoA + CoA | cytosol | 2.3.1.16 | - | -
ACACT6r_1: Acetyl CoA C acyltransferase  dodecanoyl CoA | Acetyl-CoA + Dodecanoyl CoA n C120CoA <-> 3-Oxotetradecanoyl-CoA + CoA | cytosol | - | - | -
ACOAD20: Acyl CoA dehydrogenase  2 methylbutnoyl CoA | O2 + 2 2-Methylbutanoyl-CoA -> 2 H2O + 2 Trans-2-Methylbut-2-enoyl-CoA | cytosol | 1.3.99.2 | WP_091593729.1 or WP_091594384.1 | -
ACOAD4_1: Acyl CoA dehydrogenase  decanoyl CoA | NAD+ + Decanoyl CoA <-> Trans-Dec-2-enoyl-CoA + H+ + NADH | cytosol | 1.1.1, 1.3.99.3 | WP_091588899.1 or WP_091592040.1 | -
ACOAD5_1: Acyl CoA dehydrogenase  dodecanoyl CoA | NAD+ + Dodecanoyl CoA n C120CoA <-> H+ + NADH + Trans Dodec 2 enoyl CoA | cytosol | - | WP_091588899.1 or WP_091592040.1 | -

Genes: WP_091593729.1, WP_091594384.1, WP_091588899.1, WP_091592040.1